PARD3: predicted functional interactions
Reactome functional interaction network. Organism: Homo sapiens.

- PARD3 has a predicted functional interaction (classifier score) with CDH5 (0.91), DLG1 (0.88), EFNB2 (0.91), JAM3 (0.91), MARK2 (0.91), MARK3 (0.95), NECTIN3 (0.91), PARD3B (0.90), SFN (0.96), YWHAB (0.91), YWHAG (0.91), YWHAH (0.91), YWHAQ (0.91), YWHAZ (0.91).